Organism: Zea mays
Source: MapMan bin assignment (MapMan store resource 537)

Genes assigned to this bin (1):
- LOC103631942 (187-kDa microtubule-associated protein AIR9)

MapMan bin: Cell division > cytokinesis > cell-plate formation > cell plate maturation factor (AIR9)
Identifier: 13.4.2.5
Parent bin: Cell division > cytokinesis > cell-plate formation
